A KEGG organism pathway
Organism: Neisseria canis (Prokaryotes > Bacteria > Betaproteobacteria > Neisseria)
The steps and any description are KEGG's general ones. This genome's genes are matched to them by orthology.

Genes
  NCTC10296_00463: 5-formyltetrahydrofolate cyclo-ligase [K01934; EC 6.3.3.2]
  folA (NCTC10296_01563): protein FolA [K00287; EC 1.5.1.3]
  glyA (NCTC10296_01838): serine hydroxymethyltransferase [K00600; EC 2.1.2.1]
  thyA (NCTC10296_01212): thymidylate synthase [K00560; EC 2.1.1.45]

This pathway is Folate transport and metabolism - Neisseria canis.
KEGG pathway nci04981
Class: Organismal Systems > Digestive system
